Organism: Cucumis sativus
Source: MapMan bin assignment (MapMan store resource 536)

Genes assigned to this bin (1):
- csav3_6g051670

MapMan bin: Lipid metabolism > phytosterol metabolism > plant sterol pathway > sterol C-22 desaturase
Identifier: 5.5.1.9
Parent bin: Lipid metabolism > phytosterol metabolism > plant sterol pathway
